L-isoleucine biosynthesis in Agrobacterium tomkonis CFBP 6623

Class: Amino-acid biosynthesis. Proteins placed by automatic annotation (unreviewed entries).

Sub-pathway: 2-oxobutanoate from L-threonine
Step 1 of 1: threonine ammonia-lyase (EC 4.3.1.19). Genes: ilvA (AGR3A_Cc270005, A0A1S7PM81)
  L-threonine = 2-oxobutanoate + NH4(+) [RHEA:22108]

Sub-pathway: L-isoleucine from 2-oxobutanoate
Step 1 of 4: acetolactate synthase (EC 2.2.1.6). Genes: ilvI (AGR3A_Cc170105, A0A1S7NUT4), ilvH (AGR3A_Cc170106, A0A1S7NVJ4)
  2 pyruvate + H(+) = (2S)-2-acetolactate + CO2 [RHEA:25249]
Step 2 of 4: ketol-acid reductoisomerase (NADP(+)) (EC 1.1.1.86); ketol-acid reductoisomerase [NAD(P)(+)] (EC 1.1.1.383). Genes: ilvC (AGR3A_Cc170125, A0A1S7NV17)
  (2R)-2,3-dihydroxy-3-methylbutanoate + NADP(+) = (2S)-2-acetolactate + NADPH + H(+) [RHEA:22068]
  (2R,3R)-2,3-dihydroxy-3-methylpentanoate + NADP(+) = (S)-2-ethyl-2-hydroxy-3-oxobutanoate + NADPH + H(+) [RHEA:13493]
Step 3 of 4: dihydroxy-acid dehydratase (EC 4.2.1.9). Genes: ilvD (AGR3A_Cc170244, A0A1S7NX03)
  (2R,3R)-2,3-dihydroxy-3-methylpentanoate = (S)-3-methyl-2-oxopentanoate + H2O [RHEA:27694]
  (2R)-2,3-dihydroxy-3-methylbutanoate = 3-methyl-2-oxobutanoate + H2O [RHEA:24809]
